Organism: Bradyrhizobium macuxiense. Proteins placed by automatic annotation (unreviewed entries).

Sub-pathway: glutathione from L-cysteine and L-glutamate
Step 2 of 2: glutathione synthase (EC 6.3.2.3). Genes: gshB (AS156_22545, A0A109JBC7), gshB (FBZ93_104181, A0A560LZN6)
  gamma-L-glutamyl-L-cysteine + glycine + ATP = glutathione + ADP + phosphate + H(+) [RHEA:13557]

Pathway: glutathione biosynthesis (sulfur metabolism) in Bradyrhizobium macuxiense.
